EMBL GEMs Kibdelosporangium phytohabitans KLBMP1111: Lysine metabolism
Organism: Kibdelosporangium phytohabitans KLBMP1111
6 reactions and 5 genes.
The model file names no subsystems; reactions are grouped by the subsystem or pathway that their identifiers have in BiGG, VMH, KEGG or MetaCyc, so a group may be only a fragment of its pathway.

1. Lysine oxygenase (LYSMO), EC 1.13.12.2
   L-Lysine + O2 → CO2 + H+ + H2O + 5-Aminopentanamide  (cytosol)

2. APENTAMAH, EC 3.5.1.30
   H2O + 5-Aminopentanamide → 5-Aminopentanoate + Ammonia  (cytosol)
   Genes: WP_054292585.1

3. 5-aminopentanoate:2-oxoglutarate aminotransferase (APTNAT), EC 2.6.1.48
   2-Oxoglutarate + 5-Aminopentanoate ⇌ L-Glutamate + 5-Oxopentanoate  (cytosol)

4. Glutarate-semialdehyde:NAD+ oxidoreductase (OXPTNDH), EC 1.2.1.20
   H2O + Nicotinamide adenine dinucleotide + 5-Oxopentanoate → 2 H+ + Nicotinamide adenine dinucleotide - reduced + Glutarate  (cytosol)
   Genes: WP_037265614.1 or WP_054289169.1 or WP_054292865.1

5. Glutaryl-CoA synthetase (GLCOAS), EC 6.2.1.6
   ATP + Coenzyme A + Glutarate → ADP + Phosphate + Glutaryl-CoA  (cytosol)

6. Glutaryl-CoA dehydrogenase (citosol) (GLUTCOADHc), EC 1.3.99.7
   Flavin adenine dinucleotide oxidized + H+ + Glutaryl-CoA → Crotonoyl-CoA + CO2 + Flavin adenine dinucleotide reduced  (cytosol)
   Genes: WP_054295361.1

Genes: WP_054292585.1, WP_054295361.1, WP_037265614.1, WP_054289169.1, WP_054292865.1